A KEGG organism pathway
Organism: Phascolarctos cinereus (koala) (Eukaryotes > Animals > Mammals > other Metatheria)
Genes are placed on KEGG's reference pathway by orthology. The organism may not use every step.

Genes
- UBE2J1 (110192031): LOW QUALITY PROTEIN: ubiquitin-conjugating enzyme E2 J1 [K10578; EC 2.3.2.23]
- KLHL13 (110192335): kelch-like protein 13 isoform X1 [K10447]
- UBE2D4 (110192459): ubiquitin-conjugating enzyme E2 D4 isoform X1 [K06689; EC 2.3.2.23]
- TRAF6 (110192620): TNF receptor-associated factor 6 [K03175; EC 2.3.2.27]
- UBE2G1 (110193069): ubiquitin-conjugating enzyme E2 G1 [K10575; EC 2.3.2.23]
- DET1 (110193123): DET1 homolog [K10571]
- 110193233: ubiquitin-conjugating enzyme E2 N-like isoform X1 [K10580; EC 2.3.2.23]
- CUL4A (110193393): cullin-4A [K10609]
- CDC16 (110193407): cell division cycle protein 16 homolog [K03353]
- CDC26 (110193688): anaphase-promoting complex subunit CDC26 [K03359]
- UBE2C (110193738): ubiquitin-conjugating enzyme E2 C [K06688; EC 2.3.2.23]
- 110193843: ubiquitin-conjugating enzyme E2 C [K06688; EC 2.3.2.23]
- SOCS3 (110193931): suppressor of cytokine signaling 3 [K04696]
- BTRC (110194552): F-box/WD repeat-containing protein 1A isoform X1 [K03362]
- ANAPC15 (110195211): anaphase-promoting complex subunit 15 isoform X1 [K25228]
- SYVN1 (110195317): LOW QUALITY PROTEIN: E3 ubiquitin-protein ligase synoviolin [K10601; EC 2.3.2.27]
- DDB1 (110195387): DNA damage-binding protein 1 [K10610]
- FZR1 (110196233): fizzy-related protein homolog isoform X1 [K03364]
- UBR5 (110196384): LOW QUALITY PROTEIN: E3 ubiquitin-protein ligase UBR5 [K10593; EC 2.3.2.26]
- WWP1 (110196723): LOW QUALITY PROTEIN: NEDD4-like E3 ubiquitin-protein ligase WWP1 [K05633; EC 2.3.2.26]
- ANAPC5 (110196785): anaphase-promoting complex subunit 5 isoform X1 [K03352]
- ANAPC7 (110196803): anaphase-promoting complex subunit 7 [K03354]
- TRIP12 (110197218): E3 ubiquitin-protein ligase TRIP12 isoform X1 [K10590; EC 2.3.2.26]
- RNF7 (110197241): RING-box protein 2 isoform X1 [K10611]
- ELOC (110197265): elongin-C [K03872]
- UBE2W (110197268): ubiquitin-conjugating enzyme E2 W [K10688; EC 2.3.2.23, 2.3.2.25]
- UBE2E1 (110197300): ubiquitin-conjugating enzyme E2 E1 isoform X1 [K20217; EC 2.3.2.23]
- UBE2E2 (110197303): ubiquitin-conjugating enzyme E2 E2 isoform X1 [K20217; EC 2.3.2.23]
- PIAS4 (110197458): E3 SUMO-protein ligase PIAS4 [K16065; EC 2.3.2.27]
- UBE2M (110197870): NEDD8-conjugating enzyme Ubc12 [K10579; EC 2.3.2.34]
- UBE2F (110198032): NEDD8-conjugating enzyme UBE2F isoform X1 [K10687; EC 2.3.2.34]
- BIRC6 (110198157): baculoviral IAP repeat-containing protein 6 isoform X1 [K10586; EC 2.3.2.23]
- SOCS1 (110198338): suppressor of cytokine signaling 1 [K04694]
- BRCA1 (110198384): breast cancer type 1 susceptibility protein isoform X1 [K10605; EC 2.3.2.27]
- 110198573: ubiquitin-conjugating enzyme E2 C [K06688; EC 2.3.2.23]
- UBE2G2 (110198848): LOW QUALITY PROTEIN: ubiquitin-conjugating enzyme E2 G2 [K04555; EC 2.3.2.23]
- UBE4B (110199376): ubiquitin conjugation factor E4 B isoform X1 [K10597; EC 2.3.2.27]
- UBE2L6 (110199670): ubiquitin/ISG15-conjugating enzyme E2 L6 isoform X1 [K04553; EC 2.3.2.23]
- CUL4B (110200023): cullin-4B [K10609]
- UBE2A (110200027): ubiquitin-conjugating enzyme E2 A [K10573; EC 2.3.2.23]
- CDC20 (110200195): cell division cycle protein 20 homolog isoform X1 [K03363]
- AIRE (110200231): LOW QUALITY PROTEIN: autoimmune regulator [K10603]
- CUL3 (110200242): cullin-3 [K03869]
- RHOBTB2 (110200402): LOW QUALITY PROTEIN: rho-related BTB domain-containing protein 2 [K07868]
- UBE2Q2 (110200616): ubiquitin-conjugating enzyme E2 Q2 isoform X1 [K10582; EC 2.3.2.23]
- PRPF19 (110200703): pre-mRNA-processing factor 19 [K10599; EC 2.3.2.27]
- XIAP (110200954): E3 ubiquitin-protein ligase XIAP [K04725; EC 2.3.2.27]
- UBA1 (110200996): ubiquitin-like modifier-activating enzyme 1 [K03178; EC 6.2.1.45]
- UBE2J2 (110201037): ubiquitin-conjugating enzyme E2 J2 [K04554; EC 2.3.2.23]
- CUL1 (110201672): cullin-1 [K03347]
- 110201690: ubiquitin-conjugating enzyme E2 N-like [K10580; EC 2.3.2.23]
- 110202140: ubiquitin-conjugating enzyme E2 C [K06688; EC 2.3.2.23]
- ANAPC10 (110202280): anaphase-promoting complex subunit 10 [K03357]
- SAE1 (110202358): SUMO-activating enzyme subunit 1 [K10684; EC 6.2.1.45]
- MGRN1 (110202437): E3 ubiquitin-protein ligase MGRN1 isoform X1 [K10604; EC 2.3.2.27]
- UBE2R2 (110202659): ubiquitin-conjugating enzyme E2 R2 [K02207; EC 2.3.2.23]
- FBXO2 (110203120): F-box only protein 2 [K10099]
- 110203647: ubiquitin-conjugating enzyme E2 Z [K10585; EC 2.3.2.23]
- ANAPC16 (110203665): anaphase-promoting complex subunit 16 isoform X1 [K25229]
- 110203736: ubiquitin-conjugating enzyme E2 Z [K10585; EC 2.3.2.23]
- 110203831: ubiquitin-conjugating enzyme E2 Z [K10585; EC 2.3.2.23]
- 110204186: ubiquitin-conjugating enzyme E2 Z [K10585; EC 2.3.2.23]
- 110204522: ubiquitin-conjugating enzyme E2 Z [K10585; EC 2.3.2.23]
- VHL (110204865): von Hippel-Lindau disease tumor suppressor [K03871]
- NEDD4 (110205050): E3 ubiquitin-protein ligase NEDD4 isoform X1 [K10591; EC 2.3.2.26]
- BIRC7 (110205196): LOW QUALITY PROTEIN: baculoviral IAP repeat-containing protein 7 [K16061]
- ANAPC2 (110205265): anaphase-promoting complex subunit 2 [K03349]
- PIAS1 (110205743): E3 SUMO-protein ligase PIAS1 [K04706; EC 2.3.2.-]
- RBX1 (110205825): E3 ubiquitin-protein ligase RBX1 [K03868; EC 2.3.2.32]
- 110205866: suppressor of cytokine signaling 1 [K04694]
- HERC1 (110206492): probable E3 ubiquitin-protein ligase HERC1 isoform X1 [K10594; EC 2.3.2.26]
- COP1 (110206752): E3 ubiquitin-protein ligase RFWD2 [K10143; EC 2.3.2.27]
- UBE4A (110207188): ubiquitin conjugation factor E4 A isoform X1 [K10596; EC 2.3.2.27]
- CBL (110207221): E3 ubiquitin-protein ligase CBL isoform X1 [K04707; EC 2.3.2.27]
- UBA2 (110207389): SUMO-activating enzyme subunit 2 [K10685; EC 6.2.1.45]
- SIAH1 (110207457): E3 ubiquitin-protein ligase SIAH1 isoform X1 [K04506; EC 2.3.2.27]
- PIAS2 (110207973): E3 SUMO-protein ligase PIAS2 isoform X1 [K16063; EC 2.3.2.-]
- ANAPC13 (110208197): anaphase-promoting complex subunit 13 [K12456]
- PRKN (110208624): E3 ubiquitin-protein ligase parkin isoform X1 [K04556; EC 2.3.2.31]
- 110208677: ubiquitin-conjugating enzyme E2 C [K06688; EC 2.3.2.23]
- NHLRC1 (110208706): E3 ubiquitin-protein ligase NHLRC1 [K10602; EC 2.3.2.27]
- ANAPC1 (110209267): anaphase-promoting complex subunit 1 isoform X1 [K03348]
- HERC3 (110209690): LOW QUALITY PROTEIN: probable E3 ubiquitin-protein ligase HERC3 [K10614; EC 2.3.2.26]
- RCHY1 (110209784): RING finger and CHY zinc finger domain-containing protein 1 isoform X1 [K10144; EC 2.3.2.27]
- WWP2 (110210248): LOW QUALITY PROTEIN: NEDD4-like E3 ubiquitin-protein ligase WWP2 [K05630; EC 2.3.2.26]
- 110210853: ubiquitin-like [K02977]
- MDM2 (110211045): LOW QUALITY PROTEIN: E3 ubiquitin-protein ligase Mdm2 [K06643; EC 2.3.2.27]
- CUL2 (110211238): cullin-2 [K03870]
- TRIM32 (110211359): E3 ubiquitin-protein ligase TRIM32 [K10607; EC 2.3.2.27]
- 110211516: ubiquitin-conjugating enzyme E2 C [K06688; EC 2.3.2.23]
- SKP1 (110211724): S-phase kinase-associated protein 1 [K03094]
- UBE2B (110211729): ubiquitin-conjugating enzyme E2 B isoform X1 [K10574; EC 2.3.2.23]
- UBE2K (110211801): ubiquitin-conjugating enzyme E2 K [K04649; EC 2.3.2.23]
- UBE2Q1 (110211975): ubiquitin-conjugating enzyme E2 Q1 [K10582; EC 2.3.2.23]
- TRIM37 (110212060): E3 ubiquitin-protein ligase TRIM37 isoform X1 [K10608; EC 2.3.2.27]
- FBXW11 (110212306): F-box/WD repeat-containing protein 11 isoform X1 [K03362]
- ANAPC4 (110212365): anaphase-promoting complex subunit 4 isoform X1 [K03351]
- HERC2 (110212745): LOW QUALITY PROTEIN: E3 ubiquitin-protein ligase HERC2-like [K10595; EC 2.3.2.26]
- UBE3A (110212750): ubiquitin-protein ligase E3A isoform X1 [K10587; EC 2.3.2.26]
- UBE2U (110212979): ubiquitin-conjugating enzyme E2 U [K10584; EC 2.3.2.23]
- FBXW7 (110213651): F-box/WD repeat-containing protein 7 isoform X1 [K10260]
- PML (110214069): protein PML isoform X1 [K10054; EC 2.3.2.-]
- NEDD4L (110214081): E3 ubiquitin-protein ligase NEDD4-like isoform X1 [K13305; EC 2.3.2.26]
- KEAP1 (110214232): kelch-like ECH-associated protein 1 [K10456]
- ELOB (110214590): elongin-B [K03873]
- SKP2 (110214774): S-phase kinase-associated protein 2 isoform X1 [K03875]
- CUL5 (110214958): cullin-5 [K10612]
- 110215022: baculoviral IAP repeat-containing protein 2/3 [K16060]
- 110215023: baculoviral IAP repeat-containing protein 2/3 [K16060]
- FANCL (110215049): E3 ubiquitin-protein ligase FANCL [K10606; EC 2.3.2.27]
- RPS27A (110215064): ubiquitin-40S ribosomal protein S27a [K02977]
- FBXO4 (110215160): F-box only protein 4 [K10291]
- UBE2L3 (110215172): ubiquitin-conjugating enzyme E2 L3 isoform X1 [K04552; EC 2.3.2.23]
- PPIL2 (110215241): peptidyl-prolyl cis-trans isomerase-like 2 isoform X1 [K10598; EC 5.2.1.8]
- MAP3K1 (110215703): LOW QUALITY PROTEIN: mitogen-activated protein kinase kinase kinase 1 [K04416; EC 2.7.11.25]
- UBE2Z (110215718): ubiquitin-conjugating enzyme E2 Z [K10585; EC 2.3.2.23]
- CDC27 (110215767): cell division cycle protein 27 homolog isoform X1 [K03350]
- HERC4 (110216359): probable E3 ubiquitin-protein ligase HERC4 isoform X1 [K10615; EC 2.3.2.26]
- RHOBTB1 (110216375): rho-related BTB domain-containing protein 1 [K07868]
- UBE2D1 (110216411): ubiquitin-conjugating enzyme E2 D1 [K06689; EC 2.3.2.23]
- ITCH (110216682): E3 ubiquitin-protein ligase Itchy homolog [K05632; EC 2.3.2.26]
- UBA7 (110216874): LOW QUALITY PROTEIN: ubiquitin-like modifier-activating enzyme 7 [K10698; EC 6.2.1.45]
- 110217078: kelch-like protein 9/13 [K10447]
- UBA6 (110217419): ubiquitin-like modifier-activating enzyme 6 isoform X1 [K10699; EC 6.2.1.45]
- CBLB (110217499): E3 ubiquitin-protein ligase CBL-B isoform X1 [K22517; EC 2.3.2.27]
- SMURF2 (110218198): E3 ubiquitin-protein ligase SMURF2 isoform X1 [K04678; EC 2.3.2.26]
- ANAPC11 (110218278): anaphase-promoting complex subunit 11 [K03358]
- UBE2H (110219220): ubiquitin-conjugating enzyme E2 H [K10576; EC 2.3.2.23]
- UBE2O (110219385): LOW QUALITY PROTEIN: (E3-independent) E2 ubiquitin-conjugating enzyme [K10581; EC 2.3.2.24]
- UBE2S (110219827): ubiquitin-conjugating enzyme E2 S [K10583; EC 2.3.2.23]
- PIAS3 (110219948): LOW QUALITY PROTEIN: E3 SUMO-protein ligase PIAS3 [K16064; EC 2.3.2.-]
- CBLC (110219970): E3 ubiquitin-protein ligase CBL-C isoform X1 [K22518; EC 2.3.2.27]
- UBE2QL1 (110220405): ubiquitin-conjugating enzyme E2Q-like protein 1 [K10582; EC 2.3.2.23]
- UBE2D2 (110220799): ubiquitin-conjugating enzyme E2 D2 [K06689; EC 2.3.2.23]
- CDC23 (110220918): LOW QUALITY PROTEIN: cell division cycle protein 23 homolog [K03355]
- UBOX5 (110221009): RING finger protein 37 isoform X1 [K10600; EC 2.3.2.27]
- MID1 (110221538): E3 ubiquitin-protein ligase Midline-1 [K08285; EC 2.3.2.27]
- UBE2E3 (110221697): LOW QUALITY PROTEIN: ubiquitin-conjugating enzyme E2 E3 [K20217; EC 2.3.2.23]
- UBE2N (110221751): ubiquitin-conjugating enzyme E2 N [K10580; EC 2.3.2.23]
- UBE2I (110221949): SUMO-conjugating enzyme UBC9 isoform X1 [K10577]
- STUB1 (110221978): E3 ubiquitin-protein ligase CHIP isoform X1 [K09561; EC 2.3.2.27]
- UBC (110222103): LOW QUALITY PROTEIN: polyubiquitin-C-like [K08770]
- ERCC8 (110222308): DNA excision repair protein ERCC-8 isoform X1 [K10570]
- UBA3 (110222518): NEDD8-activating enzyme E1 catalytic subunit isoform X1 [K10686; EC 6.2.1.64]
- UBE3B (110222765): LOW QUALITY PROTEIN: ubiquitin-protein ligase E3B [K10588; EC 2.3.2.26]
- FBXW8 (110222777): F-box/WD repeat-containing protein 8 isoform X1 [K10264]
- UBE2D3 (110223040): ubiquitin-conjugating enzyme E2 D3 isoform X1 [K06689; EC 2.3.2.23]
- SMURF1 (110223171): E3 ubiquitin-protein ligase SMURF1 isoform X1 [K04678; EC 2.3.2.26]
- UBA52 (110223399): ubiquitin-60S ribosomal protein L40 [K02927]
- CDC34 (110223437): ubiquitin-conjugating enzyme E2 R1 [K02207; EC 2.3.2.23]
- UBE3C (110223910): ubiquitin-protein ligase E3C isoform X1 [K10589; EC 2.3.2.26]
- DDB2 (110223919): LOW QUALITY PROTEIN: DNA damage-binding protein 2 [K10140]

The pathway described above: Ubiquitin mediated proteolysis - Phascolarctos cinereus (koala)
KEGG pathway pcw04120
Class: Genetic Information Processing > Folding, sorting and degradation

Protein ubiquitination plays an important role in eukaryotic cellular processes. It mainly functions as a signal for 26S proteasome dependent protein degradation. The addition of ubiquitin to proteins being degraded is performed by a reaction cascade consisting of three enzymes, named E1 (ubiquitin activating enzyme), E2 (ubiquitin conjugating enzyme), and E3 (ubiquitin ligase). Each E3 has specificity to its substrate, or proteins to be targeted by ubiquitination. Many E3s are discovered in eukaryotes and they are classified into four types: HECT type, U-box type, single RING-finger type, and multi-subunit RING-finger type. Multi-subunit RING-finger E3s are exemplified by cullin-Rbx E3s and APC/C. They consist of a RING-finger-containing subunit (RBX1 or RBX2) that functions to bind E2s, a scaffold-like cullin molecule, adaptor proteins, and a target recognizing subunit that binds substrates.

Related pathways
- Proteasome
